Organism: Populus trichocarpa
Source: PlantGSEA

Genes (2):
- Potri.001G370400
- Potri.T166700

Gene list: KEGG_PROTEIN_CWC15
protein CWC15
